L-tryptophan biosynthesis in Tichowtungia aerotolerans

Class: Amino-acid biosynthesis. Proteins placed by automatic annotation (unreviewed entries).

Sub-pathway: L-tryptophan from chorismate
Step 1 of 5: anthranilate synthase (EC 4.1.3.27). Genes: trpE (GT409_09225, A0A6P1M4W9)
  chorismate + L-glutamine = anthranilate + pyruvate + L-glutamate + H(+) [RHEA:21732]
Step 2 of 5: anthranilate phosphoribosyltransferase (EC 2.4.2.18). Genes: trpD (GT409_11570, A0A6P1M5J2)
  N-(5-phospho-beta-D-ribosyl)anthranilate + diphosphate = 5-phospho-alpha-D-ribose 1-diphosphate + anthranilate [RHEA:11768]
Step 3 of 5: phosphoribosylanthranilate isomerase (EC 5.3.1.24). Genes: trpF (GT409_02710, A0A6P1M2U2)
  N-(5-phospho-beta-D-ribosyl)anthranilate = 1-(2-carboxyphenylamino)-1-deoxy-D-ribulose 5-phosphate [RHEA:21540]
Step 4 of 5: indole-3-glycerol-phosphate synthase (EC 4.1.1.48). Genes: trpC (GT409_05125, A0A6P1M4U1)
  1-(2-carboxyphenylamino)-1-deoxy-D-ribulose 5-phosphate + H(+) = (1S,2R)-1-C-(indol-3-yl)glycerol 3-phosphate + CO2 + H2O [RHEA:23476]
Step 5 of 5: tryptophan synthase (EC 4.2.1.20). Genes: trpA (GT409_00450, A0A6P1LZL1), trpB (GT409_02720, A0A6P1M759), trpB (GT409_07190, A0A6P1M851)
  (1S,2R)-1-C-(indol-3-yl)glycerol 3-phosphate + L-serine = D-glyceraldehyde 3-phosphate + L-tryptophan + H2O [RHEA:10532]
